MapMan bin: Chromatin organisation > post-translational histone modification > histone acetylation > NuA4 histone acetyltransferase complex > TINTIN module
Species: Trochodendron aralioides
Database: MapMan bin assignment (PLAZA 5.0)
Identifier: 12.3.1.1.3
Parent bin: Chromatin organisation > post-translational histone modification > histone acetylation > NuA4 histone acetyltransferase complex
Child terms with annotated genes: Chromatin organisation > post-translational histone modification > histone acetylation > NuA4 histone acetyltransferase complex > TINTIN module > component EAF7 (1); Chromatin organisation > post-translational histone modification > histone acetylation > NuA4 histone acetyltransferase complex > TINTIN module > methylation reader component MRG (2)

Chromatin organisation > post-translational histone modification > histone acetylation > NuA4 histone acetyltransferase complex > TINTIN module > component EAF7 (1):
TAR622G0987

Chromatin organisation > post-translational histone modification > histone acetylation > NuA4 histone acetyltransferase complex > TINTIN module > methylation reader component MRG (2):
TAR625G0979 TAR381G0449
